Carbohydrate metabolism > nucleotide sugar biosynthesis > GDP-L-fucose biosynthesis > de novo biosynthesis > GDP-L-fucose synthase
Amborella trichopoda, MapMan bin assignment (PLAZA 5.0)

Identifier: 3.13.2.1.2
Parent bin: Carbohydrate metabolism > nucleotide sugar biosynthesis > GDP-L-fucose biosynthesis > de novo biosynthesis

Genes assigned to this bin (1):
- ATR0332G026
